Organism: Mycobacterium triviale. Proteins placed by automatic annotation (unreviewed entries).

Member: pyridoxal 5'-phosphate synthase (glutamine hydrolyzing) (EC 4.3.3.6). Genes: pdxS (AWC30_02960, A0A1X2EPI4)
  aldehydo-D-ribose 5-phosphate + D-glyceraldehyde 3-phosphate + L-glutamine = pyridoxal 5'-phosphate + L-glutamate + phosphate + 3 H2O + H(+) [RHEA:31507]
Member: pyridoxal 5'-phosphate synthase (glutamine hydrolyzing) (EC 4.3.3.6); glutaminase (EC 3.5.1.2). Genes: pdxT (AWC30_02970, A0A1X2EPJ5)
  aldehydo-D-ribose 5-phosphate + D-glyceraldehyde 3-phosphate + L-glutamine = pyridoxal 5'-phosphate + L-glutamate + phosphate + 3 H2O + H(+) [RHEA:31507]
  L-glutamine + H2O = L-glutamate + NH4(+) [RHEA:15889]

Pathway: pyridoxal 5'-phosphate biosynthesis (cofactor biosynthesis) in Mycobacterium triviale.
